NAD metabolism in Helicobacter macacae MIT 99 5501
Subsystem of AGORA2 Helicobacter macacae MIT 99 5501, a genome-scale metabolic model of Helicobacter macacae MIT 99 5501, version 2.01. It holds 11 reactions and 9 genes.
Reactions are grouped by the subsystem they have in other AGORA2 strains.

1. NAD Kinase (NADK), EC 2.7.1.23
   ATP + NAD+ -> ADP + H+ + NADP+  (cytoplasm)
   Genes: HMPREF2086_RS00135
   Rhea 18632; KEGG R00104; MetaNetX MNXR101882

2. NAD kinase (dTTP) (NADK2), EC 2.7.1.23
   dTTP + NAD+ -> dTDP + H+ + NADP+  (cytoplasm)
   Genes: HMPREF2086_RS00135
   MetaNetX MNXR94325

3. Nicotinamide Ribotide (NMN) Synthetase (NMNS), EC 2.4.2.12
   H+ + Nicotinamide + 5-Phospho-alpha-D-ribose 1-diphosphate -> NMN + Diphosphate  (cytoplasm)
   Genes: HMPREF2086_RS04930
   Rhea 16152; KEGG R01271; MetaNetX MNXR101911

4. nicotinamide-nucleotide adenylyltransferase (NMNAT), EC 2.7.7.1, 2.7.7.18
   ATP + H+ + NMN -> NAD+ + Diphosphate  (cytoplasm)
   Genes: HMPREF2086_RS09265
   Rhea 21363; KEGG R00137; MetaNetX MNXR95841

5. NAD(P) transhydrogenase (B-specific) (THD1), EC 1.6.1.1
   NAD+ + NADPH <-> NADH + NADP+  (cytoplasm)
   Genes: HMPREF2086_RS05100 or HMPREF2086_RS05095 or HMPREF2086_RS05095
   MetaNetX MNXR3771

6. NAD synthase (nh3) (NADS1), EC 6.3.1.5, 6.3.5.1
   ATP + Deamino-NAD+ + Ammonium -> AMP + H+ + NAD+ + Diphosphate  (cytoplasm)
   Genes: HMPREF2086_RS03575
   Rhea 21191; KEGG R00189; MetaNetX MNXR101897

7. nicotinic acid mononucleotide pyrophosphorylase (NAMNPP), EC 6.3.4.21
   ATP + H2O + Nicotinate + 5-Phospho-alpha-D-ribose 1-diphosphate -> ADP + Nicotinate D-ribonucleotide + phosphate + Diphosphate  (cytoplasm)
   Genes: HMPREF2086_RS04925

8. Nicotinate-Nucleotide Adenylyltransferase (NNATr), EC 2.7.7.1, 2.7.7.18
   ATP + H+ + Nicotinate D-ribonucleotide -> Deamino-NAD+ + Diphosphate  (cytoplasm)
   Genes: HMPREF2086_RS09265
   Rhea 22863; KEGG R03005; MetaNetX MNXR101978

9. Nicotinate-nucleotide dimethylbenzimidazole phosphoribosyltransferase (NNDMBRT), EC 2.4.2.21
   5,6-Dimethylbenzimidazole + Nicotinate D-ribonucleotide -> N1-(5-Phospho-alpha-D-ribosyl)-5,6-dimethylbenzimidazole + H+ + Nicotinate  (cytoplasm)
   MetaNetX MNXR3837

10. NAPRTase (NAPRT), EC 2.4.2.11
   H+ + Nicotinate + 5-Phospho-alpha-D-ribose 1-diphosphate -> Nicotinate D-ribonucleotide + Diphosphate  (cytoplasm)
   Genes: HMPREF2086_RS04925
   MetaNetX MNXR101910

11. Nicotinate D-Ribonucleotide Phosphohydrolase (NT5C), EC 3.1.3.-, 3.1.3.5
   H2O + Nicotinate D-ribonucleotide -> Nicotinate D-ribonucleoside + phosphate  (cytoplasm)
   Genes: HMPREF2086_RS05885 or HMPREF2086_RS08435
   Rhea 30938; KEGG R03346; MetaNetX MNXR102027

Genes: HMPREF2086_RS00135, HMPREF2086_RS03575, HMPREF2086_RS04925, HMPREF2086_RS09265, HMPREF2086_RS04930, HMPREF2086_RS05885, HMPREF2086_RS08435, HMPREF2086_RS05100, HMPREF2086_RS05095